immune response pathway
Pan paniscus, Rat Genome Database Pathway Ontology annotations

The Immune response pathways mediate the defense of host cells against infection and injury. The first line of defense is provided by the phylogenetically older innate immune response. The later, more versatile response is provided by the pathways of adaptive immunity: the B cell mediated humoral and the T cell mediated cellular or cell-mediated responses.

Identifier: PW:0000023
Parent terms: is a regulatory pathway
Child terms with annotated genes: innate immune response pathway (156); adaptive immune response pathway (45)
Evidence codes: ISO sequence orthology

Genes annotated directly (1):
- A2M (alpha-2-macroglobulin): ISO PMID:11498265

Further genes annotated to more specific terms (182):
ADAM10, ADAM17, AGER, AIM2, AKT1, BAG4, BIRC2, BIRC3, BTK, C3, C4A, CARD8, CASP1, CASP5, CASP8, CAV1, CD14, CD55, CEBPB, CEBPD, CHUK, CRP, CSF2, CYLD, EDN1,
EDNRA, EDNRB, ERC1, FADD, FCER1A, FCER1G, FGG, FOS, FOXO1, FYN, GAB1, GAB2, GRB2, HCK, HMGB1, HRAS, HSP90B1, ICAM1, IKBKB, IKBKG, IL13, IL1A, IL1B, IL1R1, IL1R2,
IL1RAP, IL1RN, IL3, IL4, IL5, IL6, IL6R, IL6ST, INPP5D, IRAK1, IRAK2, IRAK3, IRAK4, IRF1, IRF3, ITCH, JAK1, JAK2, JUN, JUNB, KRAS, LAT, LBP, LCP2, LMO4,
LY96, LYN, MADD, MAP2K1, MAP2K2, MAP2K4, MAP2K6, MAP2K7, MAP3K1, MAP3K3, MAP3K5, MAP3K7, MAP4K2, MAP4K3, MAP4K4, MAP4K5, MAPK1, MAPK11, MAPK14, MAPK8, MBL2, MCL1, MITF, MS4A2, MYC,
MYD88, NFKB1, NLRP1, NLRP3, NOD2, NRAS, NRK, NSMAF, PDK1, PELI1, PELI2, PELI3, PIAS1, PIAS3, PIK3CA, PIK3R1, PLA2G4A, PLCG1, PRKCA, PRKCD, PRKCI, PRKCZ, PTGS2, PTPN11, PYCARD,
RAC1, RACK1, RAF1, RBCK1, RELA, RFFL, RIPK1, RNF11, RNF31, SHARPIN, SIGIRR, SMPD1, SMPD2, SOCS3, SOS1, SOS2, SQSTM1, STAT1, STAT3, SYK, TAB1, TAB2, TAB3, TAX1BP1, TBK1,
TICAM1, TICAM2, TIMP1, TIRAP, TLR1, TLR2, TLR3, TLR4, TLR5, TLR6, TLR7, TLR8, TNF, TNFAIP3, TNFRSF1A, TNFRSF1B, TNFSF11, TNIK, TOLLIP, TRADD, TRAF1, TRAF2, TRAF3, TRAF5, TRAF6,
TXN, TYK2, UBE2N, UBE2V1, UNC93B1, VAV1, VAV3
